GDP-alpha-D-mannose biosynthesis in Micractinium conductrix

Class: Nucleotide-sugar biosynthesis. Proteins placed by automatic annotation (unreviewed entries).

Sub-pathway: alpha-D-mannose 1-phosphate from D-fructose 6-phosphate
Step 1 of 2: mannose-6-phosphate isomerase (EC 5.3.1.8). Genes: C2E20_6375 (A0A2P6V853)
  D-mannose 6-phosphate = D-fructose 6-phosphate [RHEA:12356]
Step 2 of 2: phosphomannomutase (EC 5.4.2.8). Genes: C2E20_2030 (A0A2P6VMF8)
  alpha-D-mannose 1-phosphate = D-mannose 6-phosphate [RHEA:11140]

Not placed at a step:
Other members. Genes: C2E20_2003 (A0A2P6VLN8)
